Path2Models BMID000000141184: Isoquinoline alkaloid biosynthesis
Organism: Hyphomicrobium sp. (strain MC1)
3 reactions and 6 genes.
The model assigns no subsystems; reactions are grouped by the KEGG pathway of their KEGG reaction, so a group may be only a fragment of its pathway. Arrows are two-way because the pipeline did not curate directions.

1. 4-(2-Aminoethyl)-1,2-benzenediol:oxygen oxidoreductase(deaminating)(flavin-containing) (MNXR222_i), EC 1.4.3.21, 1.4.3.4, 1.4.3.6, 1.4.9.2
   H2O + dopamine + dioxygen <=> 3,4-dihydroxyphenylacetaldehyde + NH4(+) + hydrogen peroxide  (intracellular)
   Genes: HYPMC_2295 or HYPMC_0415
   KEGG R04300

2. L-Tyrosine:oxygen oxidoreductase (deaminating) (MNXR14134_i), EC 1.4.3.2
   H(+) + H2O + dioxygen + L-tyrosine zwitterion <=> H(+) + NH4(+) + 3-(4-hydroxyphenyl)pyruvate + hydrogen peroxide  (intracellular)
   Genes: HYPMC_0970 or HYPMC_1286 or HYPMC_4072
   KEGG R00729

3. L-tyrosine:2-oxoglutarate aminotransferase (MNXR32524_i), EC 2.6.1.1, 2.6.1.5, 2.6.1.57, 2.6.1.9
   2-oxoglutarate + L-tyrosine zwitterion <=> 3-(4-hydroxyphenyl)pyruvate + L-glutamate  (intracellular)
   Genes: HYPMC_0970 or HYPMC_1286 or HYPMC_4072 or MetaCyc_GJ7O_972_MONOMER
   KEGG R00734